Protein homeostasis > ubiquitin-proteasome system > 26S proteasome > 20S core particle > alpha-type components
Digitaria exilis, MapMan bin assignment (PLAZA 5.0)

Identifier: 19.2.5.1.1
Parent bin: Protein homeostasis > ubiquitin-proteasome system > 26S proteasome > 20S core particle
Child terms with annotated genes: Protein homeostasis > ubiquitin-proteasome system > 26S proteasome > 20S core particle > alpha-type components > component alpha type-1 (3); Protein homeostasis > ubiquitin-proteasome system > 26S proteasome > 20S core particle > alpha-type components > component alpha type-2 (4); Protein homeostasis > ubiquitin-proteasome system > 26S proteasome > 20S core particle > alpha-type components > component alpha type-3 (2); Protein homeostasis > ubiquitin-proteasome system > 26S proteasome > 20S core particle > alpha-type components > component alpha type-4 (4); Protein homeostasis > ubiquitin-proteasome system > 26S proteasome > 20S core particle > alpha-type components > component alpha type-5 (2); Protein homeostasis > ubiquitin-proteasome system > 26S proteasome > 20S core particle > alpha-type components > component alpha type-6 (2); Protein homeostasis > ubiquitin-proteasome system > 26S proteasome > 20S core particle > alpha-type components > component alpha type-7 (1)

Protein homeostasis > ubiquitin-proteasome system > 26S proteasome > 20S core particle > alpha-type components > component alpha type-1 (3):
Dexi2A01G0033080, Dexi9A01G0045290, Dexi9B01G0044550

Protein homeostasis > ubiquitin-proteasome system > 26S proteasome > 20S core particle > alpha-type components > component alpha type-2 (4):
Dexi1A01G0021350 Dexi1B01G0019890 Dexi9A01G0033850 Dexi9B01G0032660

Protein homeostasis > ubiquitin-proteasome system > 26S proteasome > 20S core particle > alpha-type components > component alpha type-3 (2):
- Dexi4A01G0005100
- Dexi4B01G0005810

Protein homeostasis > ubiquitin-proteasome system > 26S proteasome > 20S core particle > alpha-type components > component alpha type-4 (4):
Dexi2A01G0024420 Dexi2B01G0023140 Dexi6A01G0020730 Dexi6B01G0019720

Protein homeostasis > ubiquitin-proteasome system > 26S proteasome > 20S core particle > alpha-type components > component alpha type-5 (2):
Dexi8B01G0013700, Dexi8A01G0015430

Protein homeostasis > ubiquitin-proteasome system > 26S proteasome > 20S core particle > alpha-type components > component alpha type-6 (2):
- Dexi1A01G0003100
- Dexi1B01G0003210

Protein homeostasis > ubiquitin-proteasome system > 26S proteasome > 20S core particle > alpha-type components > component alpha type-7 (1):
Dexi5B01G0030560
